Organism: Miscanthus sinensis
Source: MapMan bin assignment (PLAZA 5.0)

Genes assigned to this bin (5):
Misin01G088500, Misin03G136300, Misin12G011300, Misin02G068600, Misin04G152700

MapMan bin: Chromatin organisation > post-translational histone modification > histone lysine methylation > class-I histone methyltransferase activities > PRC2 histone methylation complex > VRN/FIS/EMF core subcomplexes > component EMF2/VRN2/FIS2
Identifier: 12.3.3.2.1.1.3
Parent bin: Chromatin organisation > post-translational histone modification > histone lysine methylation > class-I histone methyltransferase activities > PRC2 histone methylation complex > VRN/FIS/EMF core subcomplexes
